Organism: Eragrostis curvula
Source: MapMan bin assignment (PLAZA 5.0)

Genes assigned to this bin (1):
- EJB05_40024

MapMan bin: RNA processing > pre-mRNA splicing > U12-type-intron-specific minor spliceosome > U11/U12 small nuclear ribonucleoprotein particle (snRNP) > protein factor (U11/U12-25K)
Identifier: 16.2.4.2.2
Parent bin: RNA processing > pre-mRNA splicing > U12-type-intron-specific minor spliceosome > U11/U12 small nuclear ribonucleoprotein particle (snRNP)
